Organism: Amanita thiersii Skay4041. Proteins placed by automatic annotation (unreviewed entries).

Sub-pathway: S-adenosyl-L-methionine from L-methionine
Step 1 of 1: methionine adenosyltransferase (EC 2.5.1.6). Genes: AMATHDRAFT_52974 (A0A2A9NVL9)
  L-methionine + ATP + H2O = S-adenosyl-L-methionine + phosphate + diphosphate [RHEA:21080]

Not placed at a step:
Other members. Genes: AMATHDRAFT_62246 (A0A2A9NQG7)

Pathway: S-adenosyl-L-methionine biosynthesis (amino-acid biosynthesis) in Amanita thiersii Skay4041.
